Organism: Cajanus cajan
Source: PlantRegMap
Method: promoter scan with the factor's binding motif, no further support

Genes with the motif in their promoter (490):
C.cajan_00147 C.cajan_00210 C.cajan_00245 C.cajan_00275 C.cajan_00309 C.cajan_00355 C.cajan_00419 C.cajan_00546 C.cajan_00760 C.cajan_00819 C.cajan_00852 C.cajan_00880 C.cajan_00978 C.cajan_00993 C.cajan_01554 C.cajan_01677 C.cajan_01765 C.cajan_01868 C.cajan_01977 C.cajan_02082 C.cajan_02118 C.cajan_02143 C.cajan_02176 C.cajan_02177 C.cajan_02204
C.cajan_02343 C.cajan_02493 C.cajan_02571 C.cajan_02686 C.cajan_02698 C.cajan_02776 C.cajan_02859 C.cajan_02975 C.cajan_03118 C.cajan_03234 C.cajan_03364 C.cajan_03378 C.cajan_03387 C.cajan_03462 C.cajan_03734 C.cajan_03837 C.cajan_03879 C.cajan_03939 C.cajan_04054 C.cajan_04137 C.cajan_04144 C.cajan_04193 C.cajan_04197 C.cajan_04489 C.cajan_04526
C.cajan_04584 C.cajan_04658 C.cajan_04672 C.cajan_04821 C.cajan_04889 C.cajan_05013 C.cajan_05096 C.cajan_05120 C.cajan_05121 C.cajan_05312 C.cajan_05315 C.cajan_05352 C.cajan_05458 C.cajan_05570 C.cajan_05691 C.cajan_05736 C.cajan_05852 C.cajan_06179 C.cajan_06579 C.cajan_06587 C.cajan_06697 C.cajan_06881 C.cajan_07004 C.cajan_07007 C.cajan_07023
C.cajan_07050 C.cajan_07197 C.cajan_07370 C.cajan_07396 C.cajan_07590 C.cajan_07652 C.cajan_07864 C.cajan_08159 C.cajan_08163 C.cajan_08166 C.cajan_08167 C.cajan_08236 C.cajan_08239 C.cajan_08252 C.cajan_08331 C.cajan_08356 C.cajan_08357 C.cajan_08597 C.cajan_08645 C.cajan_08745 C.cajan_09098 C.cajan_09145 C.cajan_09189 C.cajan_09322 C.cajan_09361
C.cajan_09606 C.cajan_09827 C.cajan_09842 C.cajan_09862 C.cajan_09974 C.cajan_10013 C.cajan_10104 C.cajan_10253 C.cajan_10344 C.cajan_10697 C.cajan_10730 C.cajan_10761 C.cajan_10800 C.cajan_10902 C.cajan_10939 C.cajan_10991 C.cajan_11050 C.cajan_11065 C.cajan_11145 C.cajan_11505 C.cajan_11513 C.cajan_11514 C.cajan_11540 C.cajan_11792 C.cajan_11806
C.cajan_11807 C.cajan_12053 C.cajan_12160 C.cajan_12330 C.cajan_12348 C.cajan_12410 C.cajan_12415 C.cajan_12526 C.cajan_12827 C.cajan_12934 C.cajan_13052 C.cajan_13101 C.cajan_13129 C.cajan_13182 C.cajan_13413 C.cajan_13523 C.cajan_13529 C.cajan_13561 C.cajan_14055 C.cajan_14130 C.cajan_14144 C.cajan_14315 C.cajan_14670 C.cajan_15002 C.cajan_15006
C.cajan_15020 C.cajan_15290 C.cajan_15387 C.cajan_15663 C.cajan_15793 C.cajan_15843 C.cajan_15868 C.cajan_15908 C.cajan_15985 C.cajan_16111 C.cajan_16221 C.cajan_16279 C.cajan_16311 C.cajan_16360 C.cajan_16411 C.cajan_16446 C.cajan_16505 C.cajan_16706 C.cajan_16909 C.cajan_16928 C.cajan_16945 C.cajan_17324 C.cajan_17570 C.cajan_17823 C.cajan_17850
C.cajan_18298 C.cajan_18576 C.cajan_18648 C.cajan_18696 C.cajan_18706 C.cajan_18709 C.cajan_18833 C.cajan_18899 C.cajan_18914 C.cajan_19076 C.cajan_19078 C.cajan_19119 C.cajan_19172 C.cajan_19242 C.cajan_19245 C.cajan_19275 C.cajan_19369 C.cajan_19440 C.cajan_19470 C.cajan_19505 C.cajan_19557 C.cajan_19586 C.cajan_19617 C.cajan_19625 C.cajan_19666
C.cajan_19981 C.cajan_20038 C.cajan_20124 C.cajan_20130 C.cajan_20228 C.cajan_20315 C.cajan_20331 C.cajan_20332 C.cajan_20606 C.cajan_20765 C.cajan_20770 C.cajan_21029 C.cajan_21149 C.cajan_21339 C.cajan_21367 C.cajan_21377 C.cajan_21513 C.cajan_21663 C.cajan_21796 C.cajan_21933 C.cajan_21979 C.cajan_22159 C.cajan_22216 C.cajan_22350 C.cajan_22378
C.cajan_22383 C.cajan_22410 C.cajan_22666 C.cajan_22730 C.cajan_22736 C.cajan_22765 C.cajan_22786 C.cajan_22834 C.cajan_22915 C.cajan_23036 C.cajan_23092 C.cajan_23130 C.cajan_23203 C.cajan_23317 C.cajan_23471 C.cajan_23488 C.cajan_23766 C.cajan_23869 C.cajan_23952 C.cajan_23970 C.cajan_24147 C.cajan_24168 C.cajan_24189 C.cajan_24275 C.cajan_24280
C.cajan_24376 C.cajan_24427 C.cajan_24460 C.cajan_24498 C.cajan_24517 C.cajan_24598 C.cajan_24722 C.cajan_24828 C.cajan_24991 C.cajan_25133 C.cajan_25134 C.cajan_25224 C.cajan_25250 C.cajan_25276 C.cajan_25483 C.cajan_25501 C.cajan_25622 C.cajan_25891 C.cajan_26003 C.cajan_26027 C.cajan_26292 C.cajan_26324 C.cajan_26408 C.cajan_26472 C.cajan_26640
C.cajan_26655 C.cajan_26923 C.cajan_27089 C.cajan_27209 C.cajan_27221 C.cajan_27248 C.cajan_27253 C.cajan_27314 C.cajan_27414 C.cajan_27451 C.cajan_27587 C.cajan_27619 C.cajan_27706 C.cajan_27906 C.cajan_28023 C.cajan_28031 C.cajan_28049 C.cajan_28211 C.cajan_28214 C.cajan_28338 C.cajan_28350 C.cajan_28400 C.cajan_28424 C.cajan_28468 C.cajan_28585
C.cajan_28858 C.cajan_29039 C.cajan_29384 C.cajan_29446 C.cajan_29450 C.cajan_29594 C.cajan_29600 C.cajan_29628 C.cajan_29833 C.cajan_30230 C.cajan_30278 C.cajan_30436 C.cajan_30489 C.cajan_30616 C.cajan_30626 C.cajan_30637 C.cajan_30725 C.cajan_30741 C.cajan_30792 C.cajan_30801 C.cajan_30858 C.cajan_30916 C.cajan_30925 C.cajan_31093 C.cajan_31245
C.cajan_31272 C.cajan_31303 C.cajan_31432 C.cajan_31588 C.cajan_31651 C.cajan_31784 C.cajan_31835 C.cajan_31874 C.cajan_32076 C.cajan_32089 C.cajan_32090 C.cajan_32155 C.cajan_32177 C.cajan_32265 C.cajan_32400 C.cajan_33089 C.cajan_33131 C.cajan_33161 C.cajan_33496 C.cajan_33506 C.cajan_33601 C.cajan_33702 C.cajan_33874 C.cajan_33877 C.cajan_34154
C.cajan_34182 C.cajan_34470 C.cajan_34688 C.cajan_34718 C.cajan_34822 C.cajan_34853 C.cajan_34875 C.cajan_34901 C.cajan_34964 C.cajan_35018 C.cajan_35108 C.cajan_35310 C.cajan_35424 C.cajan_35441 C.cajan_35478 C.cajan_35480 C.cajan_35518 C.cajan_35635 C.cajan_35685 C.cajan_35936 C.cajan_35989 C.cajan_36281 C.cajan_36290 C.cajan_36299 C.cajan_36303
C.cajan_36411 C.cajan_36675 C.cajan_36747 C.cajan_36838 C.cajan_36996 C.cajan_36999 C.cajan_37264 C.cajan_37278 C.cajan_37331 C.cajan_37487 C.cajan_37667 C.cajan_37712 C.cajan_37778 C.cajan_37977 C.cajan_37987 C.cajan_37988 C.cajan_37990 C.cajan_38012 C.cajan_38195 C.cajan_38196 C.cajan_38325 C.cajan_38403 C.cajan_38424 C.cajan_38517 C.cajan_38658
C.cajan_38868 C.cajan_38885 C.cajan_38991 C.cajan_39115 C.cajan_39130 C.cajan_39131 C.cajan_39196 C.cajan_39210 C.cajan_39335 C.cajan_39411 C.cajan_39477 C.cajan_39535 C.cajan_39714 C.cajan_39878 C.cajan_40258 C.cajan_40300 C.cajan_40306 C.cajan_40339 C.cajan_40614 C.cajan_40619 C.cajan_40893 C.cajan_40964 C.cajan_40992 C.cajan_41208 C.cajan_41209
C.cajan_41376 C.cajan_41441 C.cajan_41578 C.cajan_41602 C.cajan_42079 C.cajan_42089 C.cajan_42153 C.cajan_42589 C.cajan_42590 C.cajan_42593 C.cajan_42594 C.cajan_42685 C.cajan_42785 C.cajan_42821 C.cajan_43193 C.cajan_43272 C.cajan_43383 C.cajan_43415 C.cajan_43496 C.cajan_43498 C.cajan_43527 C.cajan_43530 C.cajan_43610 C.cajan_43629 C.cajan_43761
C.cajan_44000 C.cajan_44011 C.cajan_44014 C.cajan_44041 C.cajan_44372 C.cajan_44444 C.cajan_44500 C.cajan_44524 C.cajan_44632 C.cajan_44959 C.cajan_45237 C.cajan_45540 C.cajan_45553 C.cajan_45585 C.cajan_45674 C.cajan_45737 C.cajan_45768 C.cajan_45871 C.cajan_45948 C.cajan_46026 C.cajan_46042 C.cajan_46228 C.cajan_46275 C.cajan_46292 C.cajan_46457
C.cajan_46480 C.cajan_46545 C.cajan_46691 C.cajan_46865 C.cajan_47110 C.cajan_47493 C.cajan_47553 C.cajan_47587 C.cajan_47616 C.cajan_47638 C.cajan_47845 C.cajan_48161 C.cajan_48319 C.cajan_48548 C.cajan_48555

Regulon: C.cajan_31954 targets
